Organism: Hoeflea sp. IMCC20628, genome GCF_001011155.1 (Alphaproteobacteria); 15 of 15 orthologous groups of one pathway present.

- NuoB, NADH:ubiquinone oxidoreductase 20 kD subunit (chain B) or related Fe-S oxidoreductase (COG0377; EC 7.1.1.2): IMCC20628_RS08130 (WP_047029807.1, 191 aa)
  a ubiquinone + NADH + 5 H(+)(in) = a ubiquinol + NAD(+) + 4 H(+)(out)
- NuoD, NADH:ubiquinone oxidoreductase 49 kD subunit (chain D) (COG0649; EC 7.1.1.2): IMCC20628_RS08140 (WP_047029808.1, 396 aa)
  a ubiquinone + NADH + 5 H(+)(in) = a ubiquinol + NAD(+) + 4 H(+)(out)
- NuoK, NADH:ubiquinone oxidoreductase subunit 11 or 4L (chain K) (COG0713; EC 7.1.1.2): IMCC20628_RS08180 (WP_047029814.1, 102 aa)
  a ubiquinone + NADH + 5 H(+)(in) = a ubiquinol + NAD(+) + 4 H(+)(out)
- NuoA, NADH:ubiquinone oxidoreductase subunit 3 (chain A) (COG0838; EC 7.1.1.2): IMCC20628_RS08125 (WP_035520933.1, 121 aa)
  a ubiquinone + NADH + 5 H(+)(in) = a ubiquinol + NAD(+) + 4 H(+)(out)
- NuoJ, NADH:ubiquinone oxidoreductase subunit 6 (chain J) (COG0839; EC 7.1.1.2): IMCC20628_RS08175 (WP_047029813.1, 204 aa)
  a ubiquinone + NADH + 5 H(+)(in) = a ubiquinol + NAD(+) + 4 H(+)(out)
- NuoC, NADH:ubiquinone oxidoreductase 27 kD subunit (chain C) (COG0852; EC 7.1.1.2): IMCC20628_RS08135 (WP_047032377.1, 200 aa)
  a ubiquinone + NADH + 5 H(+)(in) = a ubiquinol + NAD(+) + 4 H(+)(out)
- NuoH, NADH:ubiquinone oxidoreductase subunit 1 (chain H) (COG1005; EC 7.1.1.2): IMCC20628_RS08165 (WP_047029811.1, 348 aa)
  a ubiquinone + NADH + 5 H(+)(in) = a ubiquinol + NAD(+) + 4 H(+)(out)
- NuoN, NADH:ubiquinone oxidoreductase subunit 2 (chain N) (COG1007; EC 7.1.1.2): IMCC20628_RS08195 (WP_047029817.1, 480 aa)
  a ubiquinone + NADH + 5 H(+)(in) = a ubiquinol + NAD(+) + 4 H(+)(out)
- NuoM, NADH:ubiquinone oxidoreductase subunit 4 (chain M) (COG1008; EC 7.1.1.2): IMCC20628_RS08190 (WP_047029816.1, 503 aa)
  a ubiquinone + NADH + 5 H(+)(in) = a ubiquinol + NAD(+) + 4 H(+)(out)
- NuoL, Membrane H+-translocase/NADH:ubiquinone oxidoreductase subunit 5 (chain L)/Multisubunit Na+/H+ antiporter, MnhA subunit (COG1009; EC 7.1.1.2): IMCC20628_RS08185 (WP_047029815.1, 661 aa), IMCC20628_RS12635 (WP_047030512.1, 788 aa)
  a ubiquinone + NADH + 5 H(+)(in) = a ubiquinol + NAD(+) + 4 H(+)(out)
- NuoG, NADH dehydrogenase/NADH:ubiquinone oxidoreductase 75 kD subunit (chain G) (COG1034; EC 7.1.1.2): IMCC20628_RS08160 (WP_047029810.1, 693 aa)
  a ubiquinone + NADH + 5 H(+)(in) = a ubiquinol + NAD(+) + 4 H(+)(out)
- NuoI, Formate hydrogenlyase subunit 6/NADH:ubiquinone oxidoreductase 23 kD subunit (chain I) (COG1143; EC 7.1.1.2): IMCC20628_RS08170 (WP_197078416.1, 161 aa)
  a ubiquinone + NADH + 5 H(+)(in) = a ubiquinol + NAD(+) + 4 H(+)(out)
- NuoF, NADH:ubiquinone oxidoreductase, NADH-binding 51 kD subunit (chain F) (COG1894; EC 7.1.1.2): IMCC20628_RS08150 (WP_047032378.1, 435 aa), IMCC20628_RS13325 (WP_047030623.1, 565 aa)
  a ubiquinone + NADH + 5 H(+)(in) = a ubiquinol + NAD(+) + 4 H(+)(out)
- NuoE, NADH:ubiquinone oxidoreductase 24 kD subunit (chain E) (COG1905; EC 7.1.1.2): IMCC20628_RS08145 (WP_047029809.1, 409 aa), IMCC20628_RS13325 (WP_047030623.1, 565 aa)
  a ubiquinone + NADH + 5 H(+)(in) = a ubiquinol + NAD(+) + 4 H(+)(out)
- NDUFA12, NADH:ubiquinone oxidoreductase NDUFA12 subunit (Leigh syndrome) (COG3761): IMCC20628_RS11290 (WP_047030303.1, 132 aa)

Pathway or system: NADH dehydrogenase.
